# 3-phosphoinositide-dependent protein kinase 1 (cAMP-dependent protein kinase catalytic subunit beta, PRKACB, UniProt P24256)

Organism: Bos taurus
EC: 2.7.11.11

## Reactions catalysed
PIP3(16:0/16:0) + RAC-alpha serine/threonine-protein kinase => PIP3(16:0/16:0) + RAC-alpha serine/threonine-protein kinase + Phosphate
RAC-alpha serine/threonine-protein kinase => RAC-alpha serine/threonine-protein kinase with phosphorylation 

## Reactions it takes part in
PIP3(16:0/16:0) + 3-phosphoinositide-dependent protein kinase 1 => 3-phosphoinositide-dependent protein kinase 1 + PIP3(16:0/16:0)

## Function
Mediates cAMP-dependent signaling triggered by receptor binding to GPCRs. PKA activation regulates diverse cellular processes such as cell proliferation, the cell cycle, and differentiation and regulation of microtubule dynamics, chromatin condensation and decondensation, nuclear envelope disassembly and reassembly, as well as regulation of intracellular transport mechanisms and ion flux. Regulates the abundance of compartmentalized pools of its regulatory subunits through phosphorylation of PJA2 which binds and ubiquitinates these subunits, leading to their subsequent proteolysis. Phosphorylates GPKOW which regulates its ability to bind RNA.